L-threonine biosynthesis in Thyridium curvatum

Class: Amino-acid biosynthesis. Proteins placed by automatic annotation (unreviewed entries).

Sub-pathway: L-threonine from L-aspartate
Step 2 of 5: aspartate-semialdehyde dehydrogenase (EC 1.2.1.11). Genes: E0L32_011317 (A0A507BQB3)
  L-aspartate 4-semialdehyde + phosphate + NADP(+) = 4-phospho-L-aspartate + NADPH + H(+) [RHEA:24284]
Step 3 of 5: homoserine dehydrogenase (EC 1.1.1.3). Genes: E0L32_001405 (A0A507AZI9)
  L-homoserine + NADP(+) = L-aspartate 4-semialdehyde + NADPH + H(+) [RHEA:15761]
Step 4 of 5: homoserine kinase (EC 2.7.1.39). Genes: E0L32_005367 (A0A507B3H4)
  L-homoserine + ATP = O-phospho-L-homoserine + ADP + H(+) [RHEA:13985]
